D-gluconate degradation in Candida viswanathii

Class: Carbohydrate acid metabolism. Proteins placed by automatic annotation (unreviewed entries).

Member: gluconokinase (EC 2.7.1.12). Genes: YDR248C_1 (Cantr_04015, A0A367XN96), YDR248C_0 (Cantr_03069, A0A367YNB3)
  D-gluconate + ATP = 6-phospho-D-gluconate + ADP + H(+) [RHEA:19433]
